Organism: Cucumis sativus
Source: MapMan bin assignment (MapMan store resource 536)

Genes assigned to this bin (1):
- csav3_2g010300

MapMan bin: Plant reproduction > endosperm formation > endosperm formation factor (GLAUCE)
Identifier: 28.5.1
Parent bin: Plant reproduction > endosperm formation
